Organism: Luminiphilus syltensis NOR5-1B. Proteins placed by automatic annotation (unreviewed entries).

Sub-pathway: 2-oxobutanoate from L-threonine
Step 1 of 1: threonine ammonia-lyase (EC 4.3.1.19). Genes: ilvA (NOR51B_1845, B8KU55)
  L-threonine = 2-oxobutanoate + NH4(+) [RHEA:22108]

Sub-pathway: L-isoleucine from 2-oxobutanoate
Step 1 of 4: acetolactate synthase (EC 2.2.1.6). Genes: ilvN (NOR51B_1976, B8KQI7), ilvB_2 (NOR51B_1544, B8KQI8)
  2 pyruvate + H(+) = (2S)-2-acetolactate + CO2 [RHEA:25249]
Step 2 of 4: ketol-acid reductoisomerase (NADP(+)) (EC 1.1.1.86); ketol-acid reductoisomerase [NAD(P)(+)] (EC 1.1.1.383). Genes: ilvC (NOR51B_1440, B8KQI6)
  (2R)-2,3-dihydroxy-3-methylbutanoate + NADP(+) = (2S)-2-acetolactate + NADPH + H(+) [RHEA:22068]
  (2R,3R)-2,3-dihydroxy-3-methylpentanoate + NADP(+) = (S)-2-ethyl-2-hydroxy-3-oxobutanoate + NADPH + H(+) [RHEA:13493]
Step 3 of 4: dihydroxy-acid dehydratase (EC 4.2.1.9). Genes: ilvD (NOR51B_2678, B8KRF3)
  (2R,3R)-2,3-dihydroxy-3-methylpentanoate = (S)-3-methyl-2-oxopentanoate + H2O [RHEA:27694]
  (2R)-2,3-dihydroxy-3-methylbutanoate = 3-methyl-2-oxobutanoate + H2O [RHEA:24809]
Step 4 of 4: branched-chain-amino-acid transaminase (EC 2.6.1.42). Genes: ilvE_2 (NOR51B_1009, B8KUK8)
  L-isoleucine + 2-oxoglutarate = (S)-3-methyl-2-oxopentanoate + L-glutamate [RHEA:24801]
  L-valine + 2-oxoglutarate = 3-methyl-2-oxobutanoate + L-glutamate [RHEA:24813]
  L-leucine + 2-oxoglutarate = 4-methyl-2-oxopentanoate + L-glutamate [RHEA:18321]
Step 4 of 4: branched-chain-amino-acid transaminase (EC 2.6.1.42). Genes: ilvE_1 (NOR51B_2462, B8KXY8)
  L-valine + 2-oxoglutarate = 3-methyl-2-oxobutanoate + L-glutamate [RHEA:24813]
  L-leucine + 2-oxoglutarate = 4-methyl-2-oxopentanoate + L-glutamate [RHEA:18321]
  L-isoleucine + 2-oxoglutarate = (S)-3-methyl-2-oxopentanoate + L-glutamate [RHEA:24801]

Pathway: L-isoleucine biosynthesis (amino-acid biosynthesis) in Luminiphilus syltensis NOR5-1B.
